EMBL GEMs Streptomyces guanduensis CGMCC 4 2022: Murein Recycling
Organism: Streptomyces guanduensis CGMCC 4 2022
25 reactions and 18 genes.
The model file names no subsystems; reactions are grouped by the subsystem or pathway that their identifiers have in BiGG, VMH, KEGG or MetaCyc, so a group may be only a fragment of its pathway.

reaction | equation | compartment | EC | gene rule | PMID
D-alanine-D-alanine dipeptidase | D-Alanyl-D-alanine + H2O -> 2 D-Alanine | cytosol | 3.4.13.22 | WP_093787749.1 | -
Murein D,D-endopeptidase (murein5px4p) (periplasm) | H2O + Two disacharide linked murein units, pentapeptide crosslinked tetrapeptide (A2pm->D-ala) (middle of chain) -> Two linked disacharide pentapeptide and tetrapeptide murein units (uncrosslinked, middle of chain) | periplasm | - | WP_093784972.1 or WP_093785090.1 | -
Murein D,D-endopeptidase (murein4px4px4p) (periplasm) | H2O + Three disacharide linked murein units (tetrapeptide crosslinked tetrapeptide (A2pm->D-ala) & tetrapeptide corsslinked tetrapeptide (A2pm->D-ala)) (middle of chain) -> Three disacharide linked murein units (tetrapeptide crosslinked tetrapeptide (A2pm->D-ala), one uncrosslinked tetrapaptide) (middle of chain) | periplasm | - | WP_093784972.1 or WP_093785090.1 | -
Murein lytic transglycosylase (murein4px4p4p) (periplasm) | Three disacharide linked murein units (tetrapeptide crosslinked tetrapeptide (A2pm->D-ala), one uncrosslinked tetrapaptide) (middle of chain) -> N-Acetyl-D-glucosamine(anhydrous)N-Acetylmuramyl-tetrapeptide + Two disacharide linked murein units, tetrapeptide corsslinked tetrapeptide (A2pm->D-ala) (middle of chain) | periplasm | - | WP_093788001.1 | -
N-Acetyl-D-glucosamine(anhydrous)N-Acetylmuramyl-tetrapeptide amidase (periplasm) | N-Acetyl-D-glucosamine(anhydrous)N-Acetylmuramyl-tetrapeptide + H2O -> L-alanine-D-glutamate-meso-2,6-diaminoheptanedioate-D-alanine + N-Acetyl-D-glucosamine(anhydrous)N-Acetylmuramic acid | periplasm | - | WP_093787902.1 | -
GlcNAc-anhMurNAc tetrapeptide transport in via proton symport (periplasm) | N-Acetyl-D-glucosamine(anhydrous)N-Acetylmuramyl-tetrapeptide [periplasm] + H+ [periplasm] -> N-Acetyl-D-glucosamine(anhydrous)N-Acetylmuramyl-tetrapeptide [cytosol] + H+ [cytosol] | several | - | - | -
N-Acetyl-D-glucosamine(anhydrous)N-Acetylmuramyl-tetrapeptide amidase | N-Acetyl-D-glucosamine(anhydrous)N-Acetylmuramyl-tetrapeptide + H2O -> L-alanine-D-glutamate-meso-2,6-diaminoheptanedioate-D-alanine + N-Acetyl-D-glucosamine(anhydrous)N-Acetylmuramic acid | cytosol | - | WP_093787902.1 | -
Tetrapeptide L,D-carboxypeptidase | L-alanine-D-glutamate-meso-2,6-diaminoheptanedioate-D-alanine + H2O -> L-alanine-D-glutamate-meso-2,6-diaminoheptanedioate + D-Alanine | cytosol | - | WP_093786303.1 | -
UDP-N-acetylmuramate:L-alanyl-gamma-D-glutamyl-meso-diaminopimelate ligase | L-alanine-D-glutamate-meso-2,6-diaminoheptanedioate + ATP + UDP-N-acetylmuramate -> ADP + H+ + Phosphate + UDP-N-acetylmuramoyl-L-alanyl-D-gamma-glutamyl-meso-2,6-diaminopimelate | cytosol | - | - | -
N-Acetyl-D-glucosamine(anhydrous)N-Acetylmuramyl beta -1,4-N-acetylglucosaminidase | N-Acetyl-D-glucosamine(anhydrous)N-Acetylmuramic acid + H2O -> N-Acetyl-D-glucosamine + 1,6-anhydrous-N-Acetylmuramate | cytosol | - | WP_093782723.1 or WP_093783860.1 | -
N-acetylglucosamine kinase | N-Acetyl-D-glucosamine + ATP -> N-Acetyl-D-glucosamine 6-phosphate + ADP + H+ | cytosol | 2.7.1.59 | - | -
1,6-anhydrous-N-Acetylmuramate kinase | 1,6-anhydrous-N-Acetylmuramate + ATP + H2O -> N-acetylmuramate 6-phosphate + ADP + H+ | cytosol | - | - | -
N-Acetyl-D-glucosamine(anhydrous)N-Acetylmuramyl-tetrapeptide L,D-carboxypeptidase | N-Acetyl-D-glucosamine(anhydrous)N-Acetylmuramyl-tetrapeptide + H2O -> D-Alanine + N-Acetyl-D-glucosamine(anhydrous)N-Acetylmuramyl-tripeptide | cytosol | - | WP_093786303.1 | -
N-Acetyl-D-glucosamine(anhydrous)N-Acetylmuramyl-tripeptide amidase | N-Acetyl-D-glucosamine(anhydrous)N-Acetylmuramyl-tripeptide + H2O -> L-alanine-D-glutamate-meso-2,6-diaminoheptanedioate + N-Acetyl-D-glucosamine(anhydrous)N-Acetylmuramic acid | cytosol | - | WP_093787902.1 | -
N-Acetyl-D-glucosamine(anhydrous)N-Acetylmuramyl-tripeptide beta -1,4-N-acetylglucosaminidase | N-Acetyl-D-glucosamine(anhydrous)N-Acetylmuramyl-tripeptide + H2O -> N-Acetyl-D-glucosamine + 1,6-anhydrous-N-Acetylmuramyl-tripeptide | cytosol | - | WP_093782723.1 or WP_093783860.1 | -
Anhydrous-N-Acetylmuramyl-tripeptide amidase | 1,6-anhydrous-N-Acetylmuramyl-tripeptide + H2O -> L-alanine-D-glutamate-meso-2,6-diaminoheptanedioate + 1,6-anhydrous-N-Acetylmuramate | cytosol | - | WP_093787902.1 | -
N-Acetyl-D-glucosamine(anhydrous)N-Acetylmuramyl-tetrapeptide beta -1,4-N-acetylglucosaminidase | N-Acetyl-D-glucosamine(anhydrous)N-Acetylmuramyl-tetrapeptide + H2O -> N-Acetyl-D-glucosamine + 1,6-anhydrous-N-Acetylmuramyl-tetrapeptide | cytosol | - | WP_093782723.1 or WP_093783860.1 | -
Anhydrous-N-Acetylmuramyl-tetrapeptide amidase | 1,6-anhydrous-N-Acetylmuramyl-tetrapeptide + H2O -> L-alanine-D-glutamate-meso-2,6-diaminoheptanedioate-D-alanine + 1,6-anhydrous-N-Acetylmuramate | cytosol | - | WP_093787902.1 | -
Anhydrous-N-Acetylmuramyl-tetrapeptide L,D-carboxypeptidase | 1,6-anhydrous-N-Acetylmuramyl-tetrapeptide + H2O -> D-Alanine + 1,6-anhydrous-N-Acetylmuramyl-tripeptide | cytosol | - | WP_093786303.1 | -
Murein D,D-endopeptidase (murein4px4p) (periplasm) | H2O + Two disacharide linked murein units, tetrapeptide corsslinked tetrapeptide (A2pm->D-ala) (middle of chain) -> Two linked disacharide tetrapeptide murein units (uncrosslinked, middle of chain) | periplasm | - | WP_093784972.1 or WP_093785090.1 | -
Murein lytic transglycosylase (murein4p4p) (periplasm) | Two linked disacharide tetrapeptide murein units (uncrosslinked, middle of chain) -> 2 N-Acetyl-D-glucosamine(anhydrous)N-Acetylmuramyl-tetrapeptide | periplasm | - | WP_093788001.1 | -
Murein L,D-endopeptidase (murein5px3p) (periplasm) | H2O + Two disacharide linked murein units, pentapeptide corsslinked tripeptide (A2pm->A2pm) (middle of chain) -> Two linked disacharide pentapeptide and tripeptide murein units (uncrosslinked, middle of chain) | periplasm | - | WP_093785305.1 or WP_093786920.1 or WP_093787599.1 or WP_093787752.1 or WP_093788568.1 | -
Murein lytic transglycosylase (murein4p3p) (periplasm) | Two linked disacharide tetrapeptide and tripeptide murein units (uncrosslinked, middle of chain) -> N-Acetyl-D-glucosamine(anhydrous)N-Acetylmuramyl-tripeptide + N-Acetyl-D-glucosamine(anhydrous)N-Acetylmuramyl-tetrapeptide | periplasm | - | WP_093788001.1 | -
N-Acetyl-D-glucosamine(anhydrous)N-Acetylmuramyl-tripeptide amidase (periplasm) | N-Acetyl-D-glucosamine(anhydrous)N-Acetylmuramyl-tripeptide + H2O -> L-alanine-D-glutamate-meso-2,6-diaminoheptanedioate + N-Acetyl-D-glucosamine(anhydrous)N-Acetylmuramic acid | periplasm | - | WP_093787902.1 | -
Tripeptide (LalaDgluMdap) transport via ABC system (periplasm) | ATP [cytosol] + H2O [cytosol] + L-alanine-D-glutamate-meso-2,6-diaminoheptanedioate [periplasm] -> L-alanine-D-glutamate-meso-2,6-diaminoheptanedioate [cytosol] + ADP [cytosol] + H+ [cytosol] + Phosphate [cytosol] | several | - | WP_093783656.1 and WP_093783658.1 and WP_093783663.1 and WP_093783808.1 and WP_093784239.1 | -